One subsystem of EMBL GEMs Celeribacter halophilus CGMCC 1 8891, a genome-scale metabolic model of Celeribacter halophilus CGMCC 1 8891: 18 reactions and 19 genes.
The model file names no subsystems; reactions are grouped by the subsystem or pathway that their identifiers have in BiGG, VMH, KEGG or MetaCyc, so a group may be only a fragment of its pathway.

1. Murein D,D-endopeptidase (murein5px4p) (periplasm)
   H2O + Two disacharide linked murein units, pentapeptide crosslinked tetrapeptide (A2pm->D-ala) (middle of chain) => Two linked disacharide pentapeptide and tetrapeptide murein units (uncrosslinked, middle of chain)  (periplasm)
   Genes: mepA [WP_066601149_1] or dacB [WP_066602213_1]

2. Murein D,D-endopeptidase (murein4px4px4p) (periplasm)
   H2O + Three disacharide linked murein units (tetrapeptide crosslinked tetrapeptide (A2pm->D-ala) & tetrapeptide corsslinked tetrapeptide (A2pm->D-ala)) (middle of chain) => Three disacharide linked murein units (tetrapeptide crosslinked tetrapeptide (A2pm->D-ala), one uncrosslinked tetrapaptide) (middle of chain)  (periplasm)
   Genes: mepA [WP_066601149_1] or dacB [WP_066602213_1]

3. Murein lytic transglycosylase (murein4px4p4p) (periplasm)
   Three disacharide linked murein units (tetrapeptide crosslinked tetrapeptide (A2pm->D-ala), one uncrosslinked tetrapaptide) (middle of chain) => N-Acetyl-D-glucosamine(anhydrous)N-Acetylmuramyl-tetrapeptide + Two disacharide linked murein units, tetrapeptide corsslinked tetrapeptide (A2pm->D-ala) (middle of chain)  (periplasm)
   Genes: LX82_RS09855 [WP_066599903_1] or mltA [WP_066600987_1] or LX82_RS11210 [WP_066601201_1] or LX82_RS08030 [WP_066604527_1]

4. N-Acetyl-D-glucosamine(anhydrous)N-Acetylmuramyl-tetrapeptide amidase (periplasm)
   N-Acetyl-D-glucosamine(anhydrous)N-Acetylmuramyl-tetrapeptide + H2O => L-alanine-D-glutamate-meso-2,6-diaminoheptanedioate-D-alanine + N-Acetyl-D-glucosamine(anhydrous)N-Acetylmuramic acid  (periplasm)
   Genes: LX82_RS02600 [WP_066606142_1]

5. Tetrapeptide (LalaDgluMdapDala) transport via ABC system (periplasm)
   ATP [cytosol] + H2O [cytosol] + L-alanine-D-glutamate-meso-2,6-diaminoheptanedioate-D-alanine [periplasm] => L-alanine-D-glutamate-meso-2,6-diaminoheptanedioate-D-alanine [cytosol] + ADP [cytosol] + H+ [cytosol] + Phosphate [cytosol]
   Genes: LX82_RS05565 [WP_066601982_1] and LX82_RS05560 [WP_066601984_1] and WP_066601987.1 and oppB [WP_066601990_1] and LX82_RS05545 [WP_066601992_1]

6. Tetrapeptide L,D-carboxypeptidase
   L-alanine-D-glutamate-meso-2,6-diaminoheptanedioate-D-alanine + H2O => L-alanine-D-glutamate-meso-2,6-diaminoheptanedioate + D-Alanine  (cytosol)

7. L-alanyl-gamma-D-glutamyl-meso-diaminopimelate hydrolase
   L-alanine-D-glutamate-meso-2,6-diaminoheptanedioate + H2O => Meso-2,6-Diaminoheptanedioate + L-alanine-D-glutamate  (cytosol)

8. L-alanyl-gamma-glutamate epimerase, EC 5.1.1.20
   L-alanine-D-glutamate <=> L-alanine-L-glutamate  (cytosol)
   Genes: dgcA [WP_066602435_1]

9. L-alanyl-gamma-L-glutamate peptidase, EC 3.4.13.18
   L-alanine-L-glutamate + H2O => L-Alanine + L-Glutamate  (cytosol)

10. UDP-N-acetylmuramate:L-alanyl-gamma-D-glutamyl-meso-diaminopimelate ligase
   L-alanine-D-glutamate-meso-2,6-diaminoheptanedioate + ATP + UDP-N-acetylmuramate => ADP + H+ + Phosphate + UDP-N-acetylmuramoyl-L-alanyl-D-gamma-glutamyl-meso-2,6-diaminopimelate  (cytosol)

11. Murein D,D-endopeptidase (murein4px4p) (periplasm)
   H2O + Two disacharide linked murein units, tetrapeptide corsslinked tetrapeptide (A2pm->D-ala) (middle of chain) => Two linked disacharide tetrapeptide murein units (uncrosslinked, middle of chain)  (periplasm)
   Genes: mepA [WP_066601149_1] or dacB [WP_066602213_1]

12. Murein lytic transglycosylase (murein4p4p) (periplasm)
   Two linked disacharide tetrapeptide murein units (uncrosslinked, middle of chain) => 2 N-Acetyl-D-glucosamine(anhydrous)N-Acetylmuramyl-tetrapeptide  (periplasm)
   Genes: LX82_RS09855 [WP_066599903_1] or mltA [WP_066600987_1] or LX82_RS11210 [WP_066601201_1] or LX82_RS08030 [WP_066604527_1]

13. Murein L,D-endopeptidase (murein3px3p) (periplasm)
   H2O + Two disacharide linked murein units, tripeptide crosslinked tripeptide (A2pm->A2pm) (middle of chain) => Two linked disacharide tripeptide murein units (uncrosslinked, middle of chain)  (periplasm)
   Genes: LX82_RS12765 [WP_066600692_1] or LX82_RS08325 [WP_066604690_1] or LX82_RS02390 [WP_066606044_1] or LX82_RS15160 [WP_066608380_1] or LX82_RS15165 [WP_066608383_1]

14. Murein lytic transglycosylase (murein3p3p) (periplasm)
   Two linked disacharide tripeptide murein units (uncrosslinked, middle of chain) => 2 N-Acetyl-D-glucosamine(anhydrous)N-Acetylmuramyl-tripeptide  (periplasm)
   Genes: LX82_RS09855 [WP_066599903_1] or mltA [WP_066600987_1] or LX82_RS11210 [WP_066601201_1] or LX82_RS08030 [WP_066604527_1]

15. N-Acetyl-D-glucosamine(anhydrous)N-Acetylmuramyl-tripeptide amidase (periplasm)
   N-Acetyl-D-glucosamine(anhydrous)N-Acetylmuramyl-tripeptide + H2O => L-alanine-D-glutamate-meso-2,6-diaminoheptanedioate + N-Acetyl-D-glucosamine(anhydrous)N-Acetylmuramic acid  (periplasm)
   Genes: LX82_RS02600 [WP_066606142_1]

16. Tripeptide (LalaDgluMdap) transport via ABC system (periplasm)
   ATP [cytosol] + H2O [cytosol] + L-alanine-D-glutamate-meso-2,6-diaminoheptanedioate [periplasm] => L-alanine-D-glutamate-meso-2,6-diaminoheptanedioate [cytosol] + ADP [cytosol] + H+ [cytosol] + Phosphate [cytosol]
   Genes: (LX82_RS05565 [WP_066601982_1] and LX82_RS05560 [WP_066601984_1] and WP_066601987.1 and oppB [WP_066601990_1] and LX82_RS05545 [WP_066601992_1]) or (LX82_RS05565 [WP_066601982_1] and LX82_RS05560 [WP_066601984_1] and WP_066601987.1 and oppB [WP_066601990_1] and LX82_RS15575 [WP_066602315_1])

17. Murein L,D-endopeptidase (murein5px3p) (periplasm)
   H2O + Two disacharide linked murein units, pentapeptide corsslinked tripeptide (A2pm->A2pm) (middle of chain) => Two linked disacharide pentapeptide and tripeptide murein units (uncrosslinked, middle of chain)  (periplasm)
   Genes: LX82_RS12765 [WP_066600692_1] or LX82_RS08325 [WP_066604690_1] or LX82_RS02390 [WP_066606044_1] or LX82_RS15160 [WP_066608380_1] or LX82_RS15165 [WP_066608383_1]

18. Murein lytic transglycosylase (murein4p3p) (periplasm)
   Two linked disacharide tetrapeptide and tripeptide murein units (uncrosslinked, middle of chain) => N-Acetyl-D-glucosamine(anhydrous)N-Acetylmuramyl-tripeptide + N-Acetyl-D-glucosamine(anhydrous)N-Acetylmuramyl-tetrapeptide  (periplasm)
   Genes: LX82_RS09855 [WP_066599903_1] or mltA [WP_066600987_1] or LX82_RS11210 [WP_066601201_1] or LX82_RS08030 [WP_066604527_1]

Subsystem: Murein Recycling